Organism: Gemmatimonas groenlandica. Proteins placed by automatic annotation (unreviewed entries).

Sub-pathway: L-isoleucine from 2-oxobutanoate
Step 3 of 4: dihydroxy-acid dehydratase (EC 4.2.1.9). Genes: ilvD (HKW67_11740, A0A6M4IQS9)
  (2R)-2,3-dihydroxy-3-methylbutanoate = 3-methyl-2-oxobutanoate + H2O [RHEA:24809]
  (2R,3R)-2,3-dihydroxy-3-methylpentanoate = (S)-3-methyl-2-oxopentanoate + H2O [RHEA:27694]
Step 4 of 4: branched-chain-amino-acid transaminase (EC 2.6.1.42). Genes: ilvE (HKW67_16790, A0A6M4ISA8)
  L-isoleucine + 2-oxoglutarate = (S)-3-methyl-2-oxopentanoate + L-glutamate [RHEA:24801]
  L-valine + 2-oxoglutarate = 3-methyl-2-oxobutanoate + L-glutamate [RHEA:24813]
  L-leucine + 2-oxoglutarate = 4-methyl-2-oxopentanoate + L-glutamate [RHEA:18321]

Pathway: L-isoleucine biosynthesis (amino-acid biosynthesis) in Gemmatimonas groenlandica.
